Cell wall biosynthesis in Flavonifractor plautii ERR1022446
Subsystem of AGORA2 Flavonifractor plautii ERR1022446, a genome-scale metabolic model of Flavonifractor plautii ERR1022446, version 2.01. It holds 53 reactions and 29 genes.

reaction | equation | compartment | EC | gene rule | PMID
CDPGLYCGPT: CDP-glycerol polyglycerophosphate glycerophosphotransferase | N-Acetyl-beta-D-mannosaminyl-1,4-N-acetyl-D- glucosaminyldiphosphoundecaprenol + 45 CDPglycerol ⇌ 45 CMP + 45 H+ + Prenol-45n teichoic acid | cytosol | - | - | -
ALAPGPL: D-alanine-polyphosphoribitol ligase | 45 D-alanine + 45 ATP + Prenol-45n teichoic acid → 45 AMP + 45 H2O + 45 Diphosphate + Prenol-45n teichoic acid-alanine substituted | cytosol | - | - | -
TECAAE: Teichoic acid D-alanine substituted export | Peptidoglycan polymer (n-1 subunits) + Prenol-45n teichoic acid-alanine substituted ⇌ glycerol teichoic acid (n=45), linked, D-ala substituted + Undecaprenyl phosphate | cytosol | - | - | -
ACGAMT: UDP-N-acetylglucosamine:undecaprenylphosphate N-acetylglucosamine -1-phosphate transferase | UDP-N-acetyl-alpha-D-glucosamine(2-) + Undecaprenyl phosphate → UMP + Undecaprenyl diphospho N-acetyl-glucosamine | cytosol | 2.7.8.33 | ERR1022446.contigs.RAST.CDS.4241 | -
TECA4S: Minor teichoic acid synthesis (n=30) | H2O + 30 UDP-N-acetyl-D-galactosamine(2-) + 30 UDPglucose ⇌ minor teichoic acid (acetylgalactosamine glucose phosphate, n=30) + 30 UDP + 30 UMP | cytosol | - | - | -
PAPPT2: phospho-N-acetylmuramoyl-pentapeptide-transferase (gamma-glutamate) | UDP-N-acetylmuramoyl-L-alanyl-gamma-D-glutamyl-L-lysyl-D-alanyl-D-alanine + Undecaprenyl phosphate → Undecaprenyl-diphospho-N-acetylmuramoyl-L-alanyl-gamma-D-glutamyl-L-lysyl-D-alanyl-D-alanine + UMP | cytosol | 2.7.8.13 | ERR1022446.contigs.RAST.CDS.2816 | -
UAGPT2: UDP-N-acetylglucosamine-N-acetylmuramyl-(pentapeptide)pyrophosphoryl-undecaprenol N-acetylglucosamine transferase | Undecaprenyl-diphospho-N-acetylmuramoyl-L-alanyl-gamma-D-glutamyl-L-lysyl-D-alanyl-D-alanine + UDP-N-acetyl-alpha-D-glucosamine(2-) → H+ + Undecaprenyl-diphospho-N-acetylmuramoyl-(N-acetylglucosamine)-L-alanyl-gamma-D-glutamyl-L-lysyl-D-alanyl-D-alanine + UDP | cytosol | 2.4.1.227 | ERR1022446.contigs.RAST.CDS.2814 | -
GLNSP2: glutamine synthetase (uaaGgla) | ATP + Ammonium + Undecaprenyl-diphospho-N-acetylmuramoyl-(N-acetylglucosamine)-L-alanyl-gamma-D-glutamyl-L-lysyl-D-alanyl-D-alanine → ADP + H+ + phosphate + Undecaprenyl-diphospho-N-acetylmuramoyl-(N-acetylglucosamine)-L-alanyl-D-isoglutaminyl-L-lysyl-D-alanyl-D-alanine | cytosol | 6.3.1.2 | ERR1022446.contigs.RAST.CDS.3829 or ERR1022446.contigs.RAST.CDS.3787 | -
PAPPT3: phospho-N-acetylmuramoyl-pentapeptide-transferase (meso-2,6-diaminopimelate) | Undecaprenyl phosphate + UDP-N-acetylmuramoyl-L-alanyl-D-glutamyl-meso-2,6-diaminopimeloyl-D-alanyl-D-alanine → Undecaprenyl-diphospho-N-acetylmuramoyl-L-alanyl-D-glutamyl-meso-2,6-diaminopimeloyl-D-alanyl-D-alanine + UMP | cytosol | 2.7.8.13 | ERR1022446.contigs.RAST.CDS.2816 | -
UAGPT3: UDP-N-acetylglucosamine-N-acetylmuramyl-(pentapeptide)pyrophosphoryl-undecaprenol N-acetylglucosamine transferase | UDP-N-acetyl-alpha-D-glucosamine(2-) + Undecaprenyl-diphospho-N-acetylmuramoyl-L-alanyl-D-glutamyl-meso-2,6-diaminopimeloyl-D-alanyl-D-alanine → H+ + Undecaprenyl-diphospho-N-acetylmuramoyl-(N-acetylglucosamine)-L-ala-D-glu-meso-2,6-diaminopimeloyl-D-ala-D-ala + UDP | cytosol | 2.4.1.227 | ERR1022446.contigs.RAST.CDS.2814 | -
GLNSP3: glutamine synthetase (uaagmda) | ATP + Ammonium + Undecaprenyl-diphospho-N-acetylmuramoyl-(N-acetylglucosamine)-L-ala-D-glu-meso-2,6-diaminopimeloyl-D-ala-D-ala → ADP + H+ + phosphate + Undecaprenyl-diphospho-N-acetylmuramoyl-(N-acetylglucosamine)-L-alanyl-D-glutaminyl-meso-2,6-diaminopimeloyl-D-alanyl-D-alanine | cytosol | 6.3.1.2 | ERR1022446.contigs.RAST.CDS.3829 or ERR1022446.contigs.RAST.CDS.3787 | -
PEPGLY: Peptidoglycan subunit synthesis | Peptidoglycan polymer (n-1 subunits) + H+ + Undecaprenyl-diphospho-N-acetylmuramoyl-(N-acetylglucosamine)-L-ala-D-glu-meso-2,6-diaminopimeloyl-D-ala-D-ala → Peptidoglycan polymer (n subunits) + CO2 + Undecaprenyl diphosphate | cytosol | - | ERR1022446.contigs.RAST.CDS.3117 | -
UDCPDP: undecaprenyl-diphosphatase | H2O + Undecaprenyl diphosphate → H+ + phosphate + Undecaprenyl phosphate | cytosol | 3.6.1.27 | ERR1022446.contigs.RAST.CDS.4249 | -
TECAGE: Teichoic acid glucose substituted export | Peptidoglycan polymer (n-1 subunits) + Prenol-45n teichoic acid-glucose substituted ⇌ glycerol teichoic acid (n=45), linked, glucose substituted + Undecaprenyl phosphate | cytosol | - | - | -
TECAUE: Teichoic acid unsubstituted export | Peptidoglycan polymer (n-1 subunits) + Prenol-45n teichoic acid ⇌ glycerol teichoic acid (n=45), linked, unsubstituted + Undecaprenyl phosphate | cytosol | - | - | -
PGPGT: Polyglycerol-phosphate alpha-glucosyltransferase | Prenol-45n teichoic acid + 45 UDPglucose ⇌ 45 H+ + Prenol-45n teichoic acid-glucose substituted + 45 UDP | cytosol | - | - | -
ETHAAL: Ethanolamine ammonia-lyase | Ethanolamine → Acetaldehyde + Ammonium | cytosol | 4.3.1.7 | (ERR1022446.contigs.RAST.CDS.2448 or ERR1022446.contigs.RAST.CDS.2956 or ERR1022446.contigs.RAST.CDS.948) or (ERR1022446.contigs.RAST.CDS.2449 or ERR1022446.contigs.RAST.CDS.947 or ERR1022446.contigs.RAST.CDS.2957 or ERR1022446.contigs.RAST.CDS.946) | -
G1PACT: glucosamine-1-phosphate N-acetyltransferase | Acetyl-CoA + D-Glucosamine 1-phosphate → N-Acetyl-D-glucosamine 1-phosphate + CoA + H+ | cytosol | 2.3.1.157 | (ERR1022446.contigs.RAST.CDS.3058 or ERR1022446.contigs.RAST.CDS.537) and (ERR1022446.contigs.RAST.CDS.3058 or ERR1022446.contigs.RAST.CDS.537) | -
GLNSP1: glutamine synthetase (uaaAgld) | ATP + Ammonium + Undecaprenyl-diphospho-N-acetylmuramoyl-(N-acetylglucosamine)-L-alanyl-D-glutamyl-L-lysyl-D-alanyl-D-alanine → ADP + H+ + phosphate + Undecaprenyl-diphospho-N-acetylmuramoyl-(N-acetylglucosamine)-L-alanyl-D-glutaminyl-L-lysyl-D-alanyl-D-alanine | cytosol | 6.3.1.2 | ERR1022446.contigs.RAST.CDS.3787 or ERR1022446.contigs.RAST.CDS.3829 | -
HDG3PACT: Hexadecanoyl(palmitoyl)-glycerol-3-phosphate O-acyltransferase | Glycerol 3-phosphate + fa6coa,Iso-C16:0 CoA Isohexadecanoyl-CoA ⇌ 1-hexadecanoyl-sn-glycerol 3-phosphate + CoA | cytosol | - | ERR1022446.contigs.RAST.CDS.1948 and ERR1022446.contigs.RAST.CDS.4189 | -
IHDUDPMG: isoheptadecanoyl-UDP-glucosyltransferase (monoglucosyl) | 1,2-Diisoheptadecanoyl-sn-glycerol + UDPglucose ⇌ H+ + Monoglucosyl-1,2 diisoheptadecanoylglycerol + UDP | cytosol | - | ERR1022446.contigs.RAST.CDS.1650 | -
IHDUDPG: isoheptadecanoyl-UDP-glucosyltransferase (diglucosyl) | Monoglucosyl-1,2 diisoheptadecanoylglycerol + UDPglucose ⇌ Diglucosyl-1,2 diisoheptadecanoylglycerol + H+ + UDP | cytosol | - | ERR1022446.contigs.RAST.CDS.1650 | -
IPDUDPMG: isopentadecanoyl-UDP-glucosyltransferase (monoglucosyl) | 1,2-Diisopentadecanoyl-sn-glycerol + UDPglucose ⇌ H+ + Monoglucosyl-1,2 diisopentadecanoylglycerol + UDP | cytosol | - | ERR1022446.contigs.RAST.CDS.1650 | -
IPDUDPG: isopentadecanoyl-UDP-glucosyltransferase (diglucosyl) | Monoglucosyl-1,2 diisopentadecanoylglycerol + UDPglucose ⇌ Diglucosyl-1,2 diisopentadecanoylglycerol + H+ + UDP | cytosol | - | ERR1022446.contigs.RAST.CDS.1650 | -
ITDUDPMG: isotetradecanoyl-UDP-glucosyltransferase (monoglucosyl) | 1,2-Diisotetradecanoyl-sn-glycerol + UDPglucose ⇌ H+ + Monoglucosyl-1,2 diisotetradecanoylglycerol + UDP | cytosol | - | ERR1022446.contigs.RAST.CDS.1650 | -
ITDUDPG: isotetradecanoyl-UDP-glucosyltransferase (diglucosyl) | Monoglucosyl-1,2 diisotetradecanoylglycerol + UDPglucose ⇌ Diglucosyl-1,2 diisotetradecanoylglycerol + H+ + UDP | cytosol | - | ERR1022446.contigs.RAST.CDS.1650 | -
IXDUDPMG: isohexadecanoyl-UDP-glucosyltransferase (monoglucosyl) | 1,2-Diisohexadecanoyl-sn-glycerol + UDPglucose ⇌ H+ + Monoglucosyl-1,2 diisohexadecanoylglycerol + UDP | cytosol | - | ERR1022446.contigs.RAST.CDS.1650 | -
IXDUDPG: isohexadecanoyl-UDP-glucosyltransferase (diglucosyl) | Monoglucosyl-1,2 diisohexadecanoylglycerol + UDPglucose ⇌ Diglucosyl-1,2 diisohexadecanoylglycerol + H+ + UDP | cytosol | - | ERR1022446.contigs.RAST.CDS.1650 | -
MUDPMGT: Myristoyl-UDP-glucosyltransferase monoglucosyl | 1,2-Diacyl-sn-glycerol (ditetradecanoyl, n-C14:0) + UDPglucose ⇌ H+ + Monoglucosyl-1,2 dimyristoylglycerol + UDP | cytosol | - | ERR1022446.contigs.RAST.CDS.1650 | -
MUDPDGT: Myristoyl-UDP-glucosyltransferase diglucosyl | Monoglucosyl-1,2 dimyristoylglycerol + UDPglucose ⇌ Diglucosyl-1,2 dimyristoylglycerol + H+ + UDP | cytosol | - | ERR1022446.contigs.RAST.CDS.1650 | -
PGAMT: phosphoglucosamine mutase | D-Glucosamine 1-phosphate ⇌ D-Glucosamine 6-phosphate | cytosol | 5.4.2.10 | ERR1022446.contigs.RAST.CDS.3875 or ERR1022446.contigs.RAST.CDS.1810 | -
PUDPMGT: Palmitoyl-UDP-glucosyltransferase monoglucosyl | 1,2-Diacyl-sn-glycerol (dihexadecanoyl, n-C16:0) + UDPglucose ⇌ H+ + Monoglucosyl-1,2 dipalmitoylglycerol + UDP | cytosol | - | ERR1022446.contigs.RAST.CDS.1650 | -
PUDPDGT: Palmitoyl-UDP-glucosyltransferase diglucosyl | Monoglucosyl-1,2 dipalmitoylglycerol + UDPglucose ⇌ Diglucosyl-1,2 dipalmitoylglycerol + H+ + UDP | cytosol | - | ERR1022446.contigs.RAST.CDS.1650 | -
SGAT: Stearoyl-glycerol-3-phosphate O-acyltransferase | Glycerol 3-phosphate + Stearoyl-CoA (n-C18:0CoA) → 1-octadecanoyl-sn-glycerol 3-phosphate + CoA | cytosol | - | ERR1022446.contigs.RAST.CDS.1948 and ERR1022446.contigs.RAST.CDS.4189 | -
SUDPMGT: Stearoyl-UDP-glucosyltransferase monoglucosyl | 1,2-Diacyl-sn-glycerol (dioctadecanoyl, n-C18:0) + UDPglucose → H+ + Monoglucosyl-1,2 distearoylglycerol + UDP | cytosol | - | ERR1022446.contigs.RAST.CDS.1650 | -
SUDPDGT: Stearoyl-UDP-glucosyltransferase diglucosyl | Monoglucosyl-1,2 distearoylglycerol + UDPglucose → Diglucosyl-1,2 distearoylglycerol + H+ + UDP | cytosol | - | ERR1022446.contigs.RAST.CDS.1650 | -
TDG3PACT: Tetradecanoyl-CoA(myristoyl)-glycerol-3-phosphate O-acyltransferase | Glycerol 3-phosphate + Tetradecanoyl-CoA (n-C14:0CoA) ⇌ 1-tetradecanoyl-sn-glycerol 3-phosphate + CoA | cytosol | - | ERR1022446.contigs.RAST.CDS.1948 and ERR1022446.contigs.RAST.CDS.4189 | -
TECA5S140: myristoyl-lipoteichoic acid synthesis (n=24), linked, N-acetylglucosamine substituted | Myristoyllipoteichoic acid (n=24), linked, unsubstituted + 24 UDP-N-acetyl-alpha-D-glucosamine(2-) ⇌ 24 H+ + Myristoyllipoteichoic acid (n=24), linked, N-acetyl-D-glucosamine + 24 UDP | cytosol | 2.7.8.- | ERR1022446.contigs.RAST.CDS.4241 | -
TECA5S160: palmitoyl-lipoteichoic acid synthesis (n=24), linked, N-acetylglucosamine substituted | Palmitoyllipoteichoic acid (n=24), linked, unsubstituted + 24 UDP-N-acetyl-alpha-D-glucosamine(2-) ⇌ 24 H+ + Palmitoyllipoteichoic acid (n=24), linked, N-acetyl-D-glucosamine + 24 UDP | cytosol | 2.7.8.- | ERR1022446.contigs.RAST.CDS.4241 | -
TECA5S180: stearoyl-lipoteichoic acid synthesis (n=24), linked, N-acetylglucosamine substituted | Stearoyllipoteichoic acid (n=24), linked, unsubstituted + 24 UDP-N-acetyl-alpha-D-glucosamine(2-) ⇌ 24 H+ + Stearoyllipoteichoic acid (n=24), linked, N-acetyl-D-glucosamine + 24 UDP | cytosol | 2.7.8.- | ERR1022446.contigs.RAST.CDS.4241 | -
TECA5SAI15: anteisopentadecanoyl-lipoteichoic acid synthesis (n=24), linked, N-acetylglucosamine substituted | Anteisopentadecanoyllipoteichoic acid (n=24), linked, unsubstituted + 24 UDP-N-acetyl-alpha-D-glucosamine(2-) ⇌ Anteisopentadecanoyllipoteichoic acid (n=24), linked, N-acetyl-D-glucosamine + 24 H+ + 24 UDP | cytosol | 2.7.8.- | ERR1022446.contigs.RAST.CDS.4241 | -
TECA5SAI17: anteisoheptadecanoyl-lipoteichoic acid synthesis (n=24), linked, N-acetylglucosamine substituted | Anteisoheptadecanoyllipoteichoic acid (n=24), linked, unsubstituted + 24 UDP-N-acetyl-alpha-D-glucosamine(2-) ⇌ Anteisoheptadecanoyllipoteichoic acid (n=24), linked, N-acetyl-D-glucosamine + 24 H+ + 24 UDP | cytosol | 2.7.8.- | ERR1022446.contigs.RAST.CDS.4241 | -
TECA5SI14: isotetradecanoyl-lipoteichoic acid synthesis (n=24), linked, N-acetylglucosamine substituted | Isotetradecanoyllipoteichoic acid (n=24), linked, unsubstituted + 24 UDP-N-acetyl-alpha-D-glucosamine(2-) ⇌ 24 H+ + Isotetradecanoyllipoteichoic acid (n=24), linked, N-acetyl-D-glucosamine + 24 UDP | cytosol | 2.7.8.- | ERR1022446.contigs.RAST.CDS.4241 | -
TECA5SI15: isopentadecanoyl-lipoteichoic acid synthesis (n=24), linked, N-acetylglucosamine substituted | Isopentadecanoyllipoteichoic acid (n=24), linked, unsubstituted + 24 UDP-N-acetyl-alpha-D-glucosamine(2-) ⇌ 24 H+ + Isopentadecanoyllipoteichoic acid (n=24), linked, N-acetyl-D-glucosamine + 24 UDP | cytosol | 2.7.8.- | ERR1022446.contigs.RAST.CDS.4241 | -
TECA5SI16: isohexadecanoyl-lipoteichoic acid synthesis (n=24), linked, N-acetylglucosamine substituted | Isohexadecanoyllipoteichoic acid (n=24), linked, unsubstituted + 24 UDP-N-acetyl-alpha-D-glucosamine(2-) ⇌ 24 H+ + Isohexadecanoyllipoteichoic acid (n=24), linked, N-acetyl-D-glucosamine + 24 UDP | cytosol | 2.7.8.- | ERR1022446.contigs.RAST.CDS.4241 | -
TECA5SI17: isoheptadecanoyl-lipoteichoic acid synthesis (n=24), linked, N-acetylglucosamine substituted | Isoheptadecanoyllipoteichoic acid (n=24), linked, unsubstituted + 24 UDP-N-acetyl-alpha-D-glucosamine(2-) ⇌ 24 H+ + Isoheptadecanoyllipoteichoic acid (n=24), linked, N-acetyl-D-glucosamine + 24 UDP | cytosol | 2.7.8.- | ERR1022446.contigs.RAST.CDS.4241 | -
UAPGR: UDP-N-acetylenolpyruvoylglucosamine reductase | H+ + NADPH + UDP-N-acetyl-3-O-(1-carboxyvinyl)-D-glucosamine → NADP+ + UDP-N-acetylmuramate | cytosol | 1.1.1.158 | ERR1022446.contigs.RAST.CDS.3794 | -
UAMAS: UDP-N-acetylmuramoyl-L-alanine synthetase | L-alanine + ATP + UDP-N-acetylmuramate → ADP + H+ + phosphate + UDP-N-acetylmuramoyl-L-alanine | cytosol | 6.3.2.8 | ERR1022446.contigs.RAST.CDS.2845 | -
UAMAGS: UDP-N-acetylmuramoyl-L-alanyl-D-glutamate synthetase | ATP + D-Glutamate + UDP-N-acetylmuramoyl-L-alanine → ADP + H+ + phosphate + UDP-N-acetylmuramoyl-L-alanyl-D-glutamate | cytosol | 6.3.2.9 | ERR1022446.contigs.RAST.CDS.3867 | -
UAAGDS: UDP-N-acetylmuramoyl-L-alanyl-D-glutamyl-meso-2,6-diaminopimelate synthetase | meso-2,6-Diaminoheptanedioate + ATP + UDP-N-acetylmuramoyl-L-alanyl-D-glutamate → ADP + H+ + phosphate + UDP-N-acetylmuramoyl-L-alanyl-D-gamma-glutamyl-meso-2,6-diaminopimelate | cytosol | 6.3.2.13 | ERR1022446.contigs.RAST.CDS.2817 or ERR1022446.contigs.RAST.CDS.1691 | -
UGMDDS: UDP-N-acetylmuramoyl-L-alanyl-D-glutamyl-meso-2,6-diaminopimeloyl-D-alanyl-D-alanine synthetase | D-Alanyl-D-alanine + ATP + UDP-N-acetylmuramoyl-L-alanyl-D-gamma-glutamyl-meso-2,6-diaminopimelate → ADP + H+ + phosphate + UDP-N-acetylmuramoyl-L-alanyl-D-glutamyl-meso-2,6-diaminopimeloyl-D-alanyl-D-alanine | cytosol | 6.3.2.15 | - | -
UDCPDPS: Undecaprenyl diphosphate synthase | Farnesyl diphosphate + 8 Isopentenyl diphosphate → 8 Diphosphate + Undecaprenyl diphosphate | cytosol | 2.5.1.31 | ERR1022446.contigs.RAST.CDS.1541 | -
URFGTT | 2-Octaprenyl-6-methoxy-1,4-benzoquinone + S-Adenosyl-L-methionine → 2-Octaprenyl-3-methyl-6-methoxy-1,4-benzoquinone + S-Adenosyl-L-homocysteine + H+ | cytosol | 2.1.1.- | ERR1022446.contigs.RAST.CDS.2158 or ERR1022446.contigs.RAST.CDS.90 | -